MapMan bin: Protein homeostasis > protein quality control > smallHsp holdase chaperone activities > class-C-VI protein
Species: Triticum dicoccoides
Database: MapMan bin assignment (PLAZA 5.0)
Identifier: 19.1.8.6
Parent bin: Protein homeostasis > protein quality control > smallHsp holdase chaperone activities

Genes assigned to this bin (2):
- TRIDC1AG047590
- TRIDC1BG053830
